A KEGG organism pathway
Organism: Acetohalobium arabaticum (Prokaryotes > Bacteria > Clostridia > Acetohalobium)
The steps and any description are KEGG's general ones. This genome's genes are matched to them by orthology.

Reactions:
- Benzoyl phosphate => Benzoate. Benzoyl phosphate + H2O <=> Benzoate + Orthophosphate (R01421, EC 3.6.1.7). Catalysed by acylphosphatase: Acear_1354, Acear_1689.
- Phenol => 4-Hydroxybenzoate. 4-Hydroxybenzoate <=> Phenol + CO2 (R01238, EC 4.1.1.61). Catalysed by flavin prenyltransferase: Acear_0511.
- 3-Hydroxy-5-oxohexanoate => 3-Hydroxy-5-oxohexanoyl-CoA. 3-Hydroxy-5-oxohexanoate + Acetyl-CoA <=> 3-Hydroxy-5-oxohexanoyl-CoA + Acetate (R07832, EC 2.8.3.8). Catalysed by acetate CoA/acetoacetate CoA-transferase alpha subunit: Acear_1841; acetate CoA/acetoacetate CoA-transferase beta subunit: Acear_1840.

Compounds on the reference map, across all species:
Catechol; Anthranilate; Phenol; 4-Hydroxybenzoate; Benzoate; 2,3-Dihydroxybenzoate; 3,4-Dihydroxybenzoate; Benzaldehyde; Aniline; Feruloyl-CoA; p-Benzoquinone; Benzoyl-CoA; Hydroquinone; 4-Aminobenzoate; 3-Hydroxyanthranilate; 4-Hydroxybenzaldehyde; 4-Hydroxy-3-methoxy-benzaldehyde; 4-Nitrophenol; Crotonoyl-CoA; 1,2,3-Trihydroxybenzene; (S)-3-Hydroxybutanoyl-CoA; Gallate; Ferulate; o-Methoxyphenol; (R)-Mandelate; (S)-Mandelate; 2-Aminophenol; alpha-Oxo-benzeneacetic acid; Phloroglucinol; 2-Maleylacetate; 4-Nitrocatechol; Anthraniloyl-CoA; 4-Hydroxyaniline; Hydroxylaminobenzene; Phenolic phosphate; Benzene-1,2,4-triol; 4-Hydroxybenzoyl-CoA; (S)-4-Hydroxymandelate; 4-Nitrophenyl phosphate; 4-Hydroxyphenylglyoxylate; 2-Pyrone-4,6-dicarboxylate; 2-Aminomuconate semialdehyde; (1E)-4-Oxobut-1-ene-1,2,4-tricarboxylate; 4-Carboxy-2-hydroxymuconate semialdehyde; 2-Amino-5-oxocyclohex-1-enecarbonyl-CoA; 3-O-Methylgallate; Benzoyl phosphate; Vanillyl alcohol; 4-Aminobenzenesulfonate; Terephthalate; Parathion; Aminoparathion; Paraoxon; Diethylthiophosphoric acid; Diethylphosphoric acid; Vanillate; 4-Carboxy-4'-sulfoazobenzene; 4-Sulfocatechol; 3-Sulfomuconate; 4-Sulfolactone; Dihydrophloroglucinol; Nitrobenzene; Nitrosobenzene; 2-Hydroxy-1,4-benzoquinone; (R)-Mandelamide; 4-Hydroxy-3-methoxyphenyl-beta-hydroxypropanoyl-CoA; 1,4-Cyclohexanedione; Benzonitrile; Benzamide; Syringic acid; 3-Nitrophenol; 3-Hydroxyaminophenol; Aminohydroquinone; Phenylboronic acid; o-Nitrobenzoate; o-Hydroxylaminobenzoate; Cyclopropanecarboxylate; Cyclopropanecarboxyl-CoA; 3-Hydroxy-5-oxohexanoate; 3-Hydroxy-5-oxohexanoyl-CoA; Thiobenzamide; Thiobenzamide S-oxide; Thiobenzamide S,S-dioxide; 5-Carboxyvanillic acid; 4-Carboxy-2-hydroxy-6-methoxy-6-oxohexa-2,4-dienoate; 5,5'-Dehydrodivanillate; 2,2',3-Trihydroxy-3'-methoxy-5,5'-dicarboxybiphenyl; 4-[2-(5-Carboxy-2-hydroxy-3-methoxyphenyl)-2-oxoethylidene]-2-hydroxy-2-pentenedioate; 4-Aminocatechol; 4-Nitrobenzoate; 4-Hydroxylaminobenzoate

This pathway is Aminobenzoate degradation - Acetohalobium arabaticum.
KEGG pathway aar00627
Class: Metabolism > Xenobiotics biodegradation and metabolism

Related pathways:
- Benzoate degradation; Tryptophan metabolism
